AMP biosynthesis via salvage pathway in Persicitalea jodogahamensis

Class: Purine metabolism. Proteins placed by automatic annotation (unreviewed entries).

Sub-pathway: AMP from ADP
Step 1 of 1: adenylate kinase (EC 2.7.4.3). Genes: adk (GCM10007390_24590, A0A8J3DAT8)
  AMP + ATP = 2 ADP [RHEA:12973]
